UDP-alpha-D-xylose biosynthesis in Heliomicrobium undosum

Class: Nucleotide-sugar biosynthesis. Proteins placed by automatic annotation (unreviewed entries).

Other members. Genes: GTO91_03550 (A0A845KYV2)
